LPS core biosynthesis in Pectobacterium carotovorum subsp. carotovorum PC1

Class: Bacterial outer membrane biogenesis. Proteins placed by automatic annotation (unreviewed entries).

Member: lipid IVA 3-deoxy-D-manno-octulosonic acid transferase (EC 2.4.99.12); (Kdo)-lipid IVA 3-deoxy-D-manno-octulosonic acid transferase (EC 2.4.99.13). Genes: PC1_4094 (C6DIB5)
  lipid IVA (E. coli) + CMP-3-deoxy-beta-D-manno-octulosonate = alpha-Kdo-(2->6)-lipid IVA (E. coli) + CMP + H(+) [RHEA:28066]
  alpha-Kdo-(2->6)-lipid IVA (E. coli) + CMP-3-deoxy-beta-D-manno-octulosonate = alpha-Kdo-(2->4)-alpha-Kdo-(2->6)-lipid IVA (E. coli) + CMP + H(+) [RHEA:28062]
